Organism: Acinetobacter gerneri DSM 14967 = CIP 107464 = MTCC 9824. Proteins placed by automatic annotation (unreviewed entries).

Sub-pathway: xanthine from guanine
Step 1 of 1: guanine deaminase (EC 3.5.4.3). Genes: F960_00224 (N8YFG5)
  guanine + H2O + H(+) = xanthine + NH4(+) [RHEA:14665]

Pathway: guanine degradation (purine metabolism) in Acinetobacter gerneri DSM 14967 = CIP 107464 = MTCC 9824.
